Threonine and Lysine Metabolism in Halomonas korlensis CGMCC 1 6981
Subsystem of EMBL GEMs Halomonas korlensis CGMCC 1 6981, a genome-scale metabolic model of Halomonas korlensis CGMCC 1 6981. It holds 12 reactions and 17 genes.
The model file names no subsystems; reactions are grouped by the subsystem or pathway that their identifiers have in BiGG, VMH, KEGG or MetaCyc, so a group may be only a fragment of its pathway.

reaction | equation | compartment | EC | gene rule | PMID
Aspartate-semialdehyde dehydrogenase | L-Aspartate 4-semialdehyde + NADP+ + Phosphate <-> 4-Phospho-L-aspartate + H+ + NADPH | cytosol | 1.2.1.11 | WP_089792260.1 | -
Aspartate kinase | L-Aspartate + ATP <-> 4-Phospho-L-aspartate + ADP | cytosol | 2.7.2.4 | WP_089794491.1 | -
L-allo-threonine dehydrogenase | L-Allo-threonine + NADP+ <-> L-2-Amino-3-oxobutanoate + H+ + NADPH | cytosol | 1.1.1.381 | WP_089796539.1 | -
Dihydrodipicolinate synthase | L-Aspartate 4-semialdehyde + Pyruvate -> 2,3-Dihydrodipicolinate + H+ + 2 H2O | cytosol | - | WP_089795561.1 or WP_089796686.1 or WP_089797642.1 | -
Dihydrodipicolinate reductase (NADPH) | 2,3-Dihydrodipicolinate + H+ + NADPH -> NADP+ + 2,3,4,5-Tetrahydrodipicolinate | cytosol | 1.3.1.26 | WP_089797260.1 | -
Tetrahydrodipicolinate succinylase | H2O + Succinyl-CoA + 2,3,4,5-Tetrahydrodipicolinate -> CoA + N-Succinyl-2-L-amino-6-oxoheptanedioate | cytosol | 2.3.1.117 | WP_089794623.1 or WP_089797442.1 | -
Succinyldiaminopimelate transaminase | 2-Oxoglutarate + N-Succinyl-LL-2,6-diaminoheptanedioate <-> L-Glutamate + N-Succinyl-2-L-amino-6-oxoheptanedioate | cytosol | 2.6.1.17 | WP_089794619.1 or WP_089795484.1 | -
Homoserine kinase | ATP + L-Homoserine -> ADP + H+ + O-Phospho-L-homoserine | cytosol | 2.7.1.39 | WP_089796429.1 | -
Threonine synthase | H2O + O-Phospho-L-homoserine -> Phosphate + L-Threonine | cytosol | 4.2.3.1 | WP_089794690.1 | -
Succinyl-diaminopimelate desuccinylase | H2O + N-Succinyl-LL-2,6-diaminoheptanedioate -> LL-2,6-Diaminoheptanedioate + Succinate | cytosol | 3.5.1.18 | WP_089794626.1 or WP_089796904.1 | -
Diaminopimelate epimerase | LL-2,6-Diaminoheptanedioate <-> Meso-2,6-Diaminoheptanedioate | cytosol | 5.1.1.7 | WP_089797176.1 | -
Diaminopimelate decarboxylase | Meso-2,6-Diaminoheptanedioate + H+ -> CO2 + L-Lysine | cytosol | 4.1.1.20 | WP_089797175.1 | -